Organism: Cardinalis cardinalis. Proteins placed by automatic annotation (unreviewed entries).

Sub-pathway: 5-aminolevulinate from glycine
Step 1 of 1: 5-aminolevulinate synthase (EC 2.3.1.37). Genes: Alas1 (CARCAR_R13494, A0A7K5M7T7)
  succinyl-CoA + glycine + H(+) = 5-aminolevulinate + CO2 + CoA [RHEA:12921]

Sub-pathway: coproporphyrinogen-III from 5-aminolevulinate
Step 1 of 4: porphobilinogen synthase (EC 4.2.1.24). Genes: Alad (CARCAR_R05192, A0A7K5MLA2)
  2 5-aminolevulinate = porphobilinogen + 2 H2O + H(+) [RHEA:24064]
Step 2 of 4: hydroxymethylbilane synthase (EC 2.5.1.61). Genes: Hmbs (CARCAR_R06062, A0A7K5MBG7)
  4 porphobilinogen + H2O = hydroxymethylbilane + 4 NH4(+) [RHEA:13185]
Step 3 of 4: uroporphyrinogen-III synthase (EC 4.2.1.75). Genes: Uros (CARCAR_R13821, A0A7K5M1D7)
  hydroxymethylbilane = uroporphyrinogen III + H2O [RHEA:18965]
Step 4 of 4: uroporphyrinogen decarboxylase (EC 4.1.1.37). Genes: Urod (CARCAR_R07324, A0A7K5MX06)
  uroporphyrinogen III + 4 H(+) = coproporphyrinogen III + 4 CO2 [RHEA:19865]
  uroporphyrinogen I + 4 H(+) = coproporphyrinogen I + 4 CO2 [RHEA:31239]

Sub-pathway: protoporphyrinogen-IX from coproporphyrinogen-III (O2 route)
Step 1 of 1: coproporphyrinogen oxidase (EC 1.3.3.3). Genes: Cpox (CARCAR_R00775, A0A7K5MEB9)
  coproporphyrinogen III + O2 + 2 H(+) = protoporphyrinogen IX + 2 CO2 + 2 H2O [RHEA:18257]

Pathway: protoporphyrin-IX biosynthesis (porphyrin-containing compound metabolism) in Cardinalis cardinalis.
